# Acylcarnitine (4Z)-Tetradec-4-enedioylcarnitine (SMP0124160, PW125616)

Organism: Homo sapiens
Category: Metabolic

## Reactions among these elements
1. Malonyl-CoA => Acetyl-CoA + Carbon dioxide; catalysed by Malonyl-CoA decarboxylase, mitochondrial (MLYCD)
2. Acetyl-CoA + L-Carnitine <=> L-Acetylcarnitine + Coenzyme A; catalysed by Carnitine O-acetyltransferase (CRAT)
3. L-Acetylcarnitine + L-Carnitine => Acetyl-CoA + Coenzyme A; catalysed by Carnitine O-acetyltransferase (CRAT)
4. Acetyl-CoA => Malonyl-CoA; catalysed by Acetyl-CoA carboxylase 1 (ACACA)

## Proteins
Carnitine O-palmitoyltransferase 1, liver isoform (CPT1A, P50416); Long-chain fatty acid transport protein 1 (SLC27A1, Q6PCB7); Mitochondrial carnitine/acylcarnitine carrier protein (SLC25A20, O43772); Long-chain-fatty-acid--CoA ligase 1 (ACSL1, P33121); Acetyl-CoA carboxylase 1 (ACACA, Q13085); Malonyl-CoA decarboxylase, mitochondrial (MLYCD, O95822); Carnitine O-palmitoyltransferase 2, mitochondrial (CPT2, P23786); Carnitine O-acetyltransferase (CRAT, P43155); Transporter

## Genes in the diagram
SLC22A5

## Compounds and other labels in the diagram
Acetyl-CoA; Adenosine monophosphate; Adenosine triphosphate; Biotin; Carbon dioxide; Coenzyme A; Fatty Acids; L-Acetylcarnitine; L-Carnitine; Magnesium; Malonyl-CoA; Manganese; Pyrophosphate

## Description
(4Z)-Tetradec-4-enedioylcarnitine is an acylcarnitine. The general role of acylcarnitines is to transport acyl-groups, organic acids and fatty acids, from the cytoplasm into the mitochondria so that they can be broken down to produce energy. As part of this process, (4Z)-tetradec-4-enedioic acid is first transported into the cell via the long-chain fatty acid transport protein 1 (FATP1). Once inside the cell it undergoes a reaction to form an acyl-CoA derivative called (4Z)-tetradec-4-enedioyl-CoA. This reaction is facilitated by the long-chain fatty-acid CoA ligase 1 protein, which adds a CoA moiety to appropriate acyl groups. Many acyl-CoA groups will then further react with other zwitterionic compounds such as carnitine (to form acylcarnitines) and amino acids (to form acyl amides). The carnitine needed to form acylcarnitines inside the cell is transported into the cell by the organic cation/carnitine transporter 2. In forming an acylcarnitine derivative, (4Z)-tetradec-4-enedioyl-CoA reacts with L-carnitine to form (4Z)-tetradec-4-enedioylcarnitine. This reaction is catalyzed by carnitine O-palmitoyltransferase. This enzyme resides in the mitochondrial outer membrane. While this reaction takes place, the (4Z)-tetradec-4-enedioylcarnitine is moved into the mitochondrial intermembrane space. Following the reaction, the newly synthesized acylcarnitine is transported into the mitochondrial matrix by a mitochondrial carnitine/acylcarnitine carrier protein found in the mitochondrial inner membrane. Once in the matrix, (4Z)-tetradec-4-enedioylcarnitine can react with the carnitine O-palmitoyltransferase 2 enzyme found in the mitochondrial inner membrane to once again form (4Z)-tetradec-4-enedioyl-CoA and L-carnitine. (4Z)-Tetradec-4-enedioyl-CoA then enters into the mitochondrial beta-oxidation pathway to form aceytl-CoA. Acetyl-CoA can go on to enter the TCA cycle, or it can react with L-carnitine to form L-acetylcarnitine in a reaction catalyzed by Carnitine O-acetyltransferase. This reaction can occur in both directions, and L-acetylcarnitine and CoA can react to form acetyl-CoA and L-carnitine in certain circumstances. Finally, acetyl-CoA in the cytosol can be catalyzed by acetyl-CoA carboxylase 1 to form malonyl-CoA, which inhibits the action of carnitine O-palmitoyltransferase 1, thereby preventing (4Z)-tetradec-4-enedioylcarnitine from forming and thereby preventing it from being transported into the mitochondria.

## References
PMID 1607358, PMID 8584017, PMID 14702039, PMID 12189492, PMID 7892212